CTP biosynthesis via de novo pathway in Ammonifex thiophilus

Class: Pyrimidine metabolism. Proteins placed by automatic annotation (unreviewed entries).

Sub-pathway: UDP from UMP (UMPK route)
Step 1 of 1: UMP kinase (EC 2.7.4.22). Genes: pyrH (DXX99_07465, A0A3D8P2D7)
  UMP + ATP = UDP + ADP [RHEA:24400]

Sub-pathway: CTP from UDP
Step 2 of 2: CTP synthase (glutamine hydrolyzing) (EC 6.3.4.2). Genes: pyrG (DXX99_00320, A0A3D8P757)
  UTP + L-glutamine + ATP + H2O = CTP + L-glutamate + ADP + phosphate + 2 H(+) [RHEA:26426]
  L-glutamine + H2O = L-glutamate + NH4(+) [RHEA:15889]
  UTP + NH4(+) + ATP = CTP + ADP + phosphate + 2 H(+) [RHEA:16597]
